Organism: Galdieria sulphuraria
Source: MapMan bin assignment (Mercator4 X4, Ensembl Plants 39)

Component (1):
- Gasu_02780 (uncharacterized protein)

Component (1):
Gasu_14830

MapMan bin: RNA processing > RNA modification > thiolation > CTU1-URM1 pathway > CTU1-CTU2 tRNA thiouridylase complex
Identifier: 16.7.4.1.4
Parent bin: RNA processing > RNA modification > thiolation > CTU1-URM1 pathway
Child terms with annotated genes: RNA processing > RNA modification > thiolation > CTU1-URM1 pathway > CTU1-CTU2 tRNA thiouridylase complex > CTU1 component (1); RNA processing > RNA modification > thiolation > CTU1-URM1 pathway > CTU1-CTU2 tRNA thiouridylase complex > CTU2 component (1)
